Multi-process regulation > phosphatidylinositol and inositol phosphate system > phosphatidylinositol 3,5-bisphosphate signalling > phosphatidylinositol 3,5-bisphosphate biosynthesis scaffold protein (VAC14)
Manihot esculenta, MapMan bin assignment (MapMan store resource 540)

Identifier: 27.6.3.2
Parent bin: Multi-process regulation > phosphatidylinositol and inositol phosphate system > phosphatidylinositol 3,5-bisphosphate signalling

Genes assigned to this bin (2):
- LOC110601633 (protein VAC14 homolog)
- LOC110605073 (protein VAC14 homolog)
